Organism: Bacillus cereus ATCC 14579, genome GCF_000007825.1 (Bacilli); 4 of 7 orthologous groups of one pathway present.

- NrdD, Anaerobic ribonucleoside-triphosphate reductase (COG1328; EC 1.1.98.6): BC_RS17965 (WP_000940078.1, 618 aa)
- Dut2, Dimeric dUTPase (COG4508; EC 3.6.1.23): BC_RS22825 (WP_000365050.1, 163 aa), BC_RS27980 (WP_011110016.1, 111 aa), BC_RS27985 (WP_033685087.1, 70 aa)
- ThyA, Thymidylate synthase (COG0207; EC 2.1.1.45): BC_RS10990 (WP_000679609.1, 318 aa)
- Tmk, Thymidylate kinase (COG0125; EC 2.7.4.9): BC_RS00185 (WP_000677216.1, 208 aa)
Not found in this genome: Dcd (COG0717), Dut (COG0756), ThyX (COG1351)

Pathway or system: Thymidylate biosynthesis.
